Organism: Desulfatibacillum alkenivorans DSM 16219. Proteins placed by automatic annotation (unreviewed entries).

Sub-pathway: (R)-pantoate from 3-methyl-2-oxobutanoate
Step 1 of 2: 3-methyl-2-oxobutanoate hydroxymethyltransferase (EC 2.1.2.11). Genes: panB (SAMN02745216_00286, A0A1M6CNL9)
  (6R)-5,10-methylene-5,6,7,8-tetrahydrofolate + 3-methyl-2-oxobutanoate + H2O = 2-dehydropantoate + (6S)-5,6,7,8-tetrahydrofolate [RHEA:11824]

Sub-pathway: (R)-pantothenate from (R)-pantoate and beta-alanine
Step 1 of 1: pantoate--beta-alanine ligase (AMP-forming) (EC 6.3.2.1). Genes: panC (SAMN02745216_00423, A0A1M6DPB7)
  (R)-pantoate + beta-alanine + ATP = (R)-pantothenate + AMP + diphosphate + H(+) [RHEA:10912]

Pathway: (R)-pantothenate biosynthesis (cofactor biosynthesis) in Desulfatibacillum alkenivorans DSM 16219.
